EMBL GEMs Rhizobium tropici CIAT 899: PHAs Metabolism
Organism: Rhizobium tropici CIAT 899
14 reactions and 1 gene.
The model file names no subsystems; reactions are grouped by the subsystem or pathway that their identifiers have in BiGG, VMH, KEGG or MetaCyc, so a group may be only a fragment of its pathway.

reaction | equation | compartment | EC | gene rule | PMID
DPHAPC100 | CoA + C10:0-Medium-chain length Polyhydroxyalkanoate. => (R)-Hydroxydecanoyl-CoA + Medium-chain length Polyhydroxyalkanoate growing. | cytosol | - | - | -
PHAPC100 | (R)-Hydroxydecanoyl-CoA + Medium-chain length Polyhydroxyalkanoate growing. => CoA + C10:0-Medium-chain length Polyhydroxyalkanoate. | cytosol | - | WP_015339714.1 | -
PHAPC120 | (R)-3-Hydroxydodecanoyl-CoA + Medium-chain length Polyhydroxyalkanoate growing. => CoA + C12:0-Medium-chain length Polyhydroxyalkanoate. | cytosol | - | WP_015339714.1 | -
DPHAPC120 | CoA + C12:0-Medium-chain length Polyhydroxyalkanoate. => (R)-3-Hydroxydodecanoyl-CoA + Medium-chain length Polyhydroxyalkanoate growing. | cytosol | - | - | -
PHAPC121 | (R)-Hydroxydodecanoyl-5-en-CoA + Medium-chain length Polyhydroxyalkanoate growing. => CoA + C12:1-Medium-chain length Polyhydroxyalkanoate. | cytosol | - | WP_015339714.1 | -
DPHAPC121 | CoA + C12:1-Medium-chain length Polyhydroxyalkanoate. => (R)-Hydroxydodecanoyl-5-en-CoA + Medium-chain length Polyhydroxyalkanoate growing. | cytosol | - | - | -
PHAPC140 | (R)-3-hydroxytetradecanoyl-coa + Medium-chain length Polyhydroxyalkanoate growing. => CoA + C14:0-Medium-chain length Polyhydroxyalkanoate. | cytosol | - | WP_015339714.1 | -
DPHAPC140 | CoA + C14:0-Medium-chain length Polyhydroxyalkanoate. => (R)-3-hydroxytetradecanoyl-coa + Medium-chain length Polyhydroxyalkanoate growing. | cytosol | - | - | -
PHAPC141 | (R)-3-hydroxy-cis-myristol-7-eoyl-CoA + Medium-chain length Polyhydroxyalkanoate growing. => CoA + C14:1-Medium-chain length Polyhydroxyalkanoate. | cytosol | - | WP_015339714.1 | -
DPHAPC141 | CoA + C14:1-Medium-chain length Polyhydroxyalkanoate. => (R)-3-hydroxy-cis-myristol-7-eoyl-CoA + Medium-chain length Polyhydroxyalkanoate growing. | cytosol | - | - | -
PHAPC60 | (R)-Hydroxyhexanoyl-CoA + Medium-chain length Polyhydroxyalkanoate growing. => CoA + C6:0-Medium-chain length Polyhydroxyalkanoate | cytosol | - | WP_015339714.1 | -
DPHAPC60 | CoA + C6:0-Medium-chain length Polyhydroxyalkanoate => (R)-Hydroxyhexanoyl-CoA + Medium-chain length Polyhydroxyalkanoate growing. | cytosol | - | - | -
PHAPC80 | (R)-Hydroxyoctanoyl-CoA + Medium-chain length Polyhydroxyalkanoate growing. => CoA + C8:0-Medium-chain length Polyhydroxyalkanoate. | cytosol | - | WP_015339714.1 | -
DPHAPC80 | CoA + C8:0-Medium-chain length Polyhydroxyalkanoate. => (R)-Hydroxyoctanoyl-CoA + Medium-chain length Polyhydroxyalkanoate growing. | cytosol | - | - | -